MapMan bin: Cell cycle organisation > mitosis and meiosis > meiotic recombination > DNA strand exchange > RPA presynaptic filament assembly factor complex > component RPA3
Species: Ananas comosus
Database: MapMan bin assignment (PLAZA 5.0)
Identifier: 13.3.5.4.4.3
Parent bin: Cell cycle organisation > mitosis and meiosis > meiotic recombination > DNA strand exchange > RPA presynaptic filament assembly factor complex

Genes assigned to this bin (3):
- Aco006355
- Aco028454
- LOC109708802 (replication protein A 14 kDa subunit)
